S-adenosyl-L-methionine biosynthesis in Companilactobacillus allii

Class: Amino-acid biosynthesis. Proteins placed by automatic annotation (unreviewed entries).

Sub-pathway: S-adenosyl-L-methionine from L-methionine
Step 1 of 1: methionine adenosyltransferase (EC 2.5.1.6). Genes: metK (BTM29_07610, A0A1P8Q3I3)
  L-methionine + ATP + H2O = S-adenosyl-L-methionine + phosphate + diphosphate [RHEA:21080]
